Organism: Solanum lycopersicum
Source: MapMan bin assignment (PLAZA 5.0)

Subgroup 1 (2):
LOC101244620 LOC101267273

Subgroup 2 (2):
- LOC101262659 (chaperone protein dnaJ GFA2, mitochondrial)
- Solyc01g081330.3

Nucleotide exchange factor (2):
- LOC101265457 (grpE protein homolog 2, mitochondrial)
- LOC101266394 (grpE protein homolog 2, mitochondrial)

MapMan bin: Protein homeostasis > protein quality control > mitochondrial Hsp70 chaperone system
Identifier: 19.1.3
Parent bin: Protein homeostasis > protein quality control
Child terms with annotated genes: Protein homeostasis > protein quality control > mitochondrial Hsp70 chaperone system > chaperone (mtHsc70) (2); Protein homeostasis > protein quality control > mitochondrial Hsp70 chaperone system > co-chaperone (Hsp40) (2); Protein homeostasis > protein quality control > mitochondrial Hsp70 chaperone system > nucleotide exchange factor (MGE) (2)
